YL32 (AGStecher/OMM12-Resource): carbon tetrachloride degradation II
Organism: Enterocloster clostridioformis
3 reactions and 2 genes.

1. Formate:NADP+ oxidoreductase (rxn00103_c0), EC 1.17.1.10
   NADP + Formate → CO2 + NADPH  (cytosol)
   Genes: QQR02142_1

2. carbon monoxide dehydrogenase/acetyl-CoA synthase (CODH/ACS) (rxn15962_c0), EC 1.2.7.4
   H+ + Acetyl-CoA + H4MPT → CoA + CO + 5-Methyl-H4MPT  (cytosol)
   Genes: QQR00547_1 Closed in the default model.

3. carbon-monoxide,water:ferredoxin oxidoreductase (rxn07189_c0), EC 1.2.7.4
   H2O + 2 Oxidizedferredoxin + CO ⇌ 3 H+ + CO2 + 2 Reducedferredoxin  (cytosol)
   Genes: QQR00547_1

Genes: QQR02142_1, QQR00547_1